A KEGG organism pathway
Organism: Streptomyces xanthii (Prokaryotes > Bacteria > Actinomycetota > Streptomyces)
Projected from a reference pathway through KEGG orthologs, so not all of it need apply to this organism.

Reaction sequence 1 (genes listed for only part of it):
Step 1: Hydroxyproline <=> cis-4-Hydroxy-D-proline. Reaction R03296. No gene is listed for this step.
Step 2: cis-4-Hydroxy-D-proline => 1-Pyrroline-4-hydroxy-2-carboxylate. cis-4-Hydroxy-D-proline + Acceptor <=> 1-Pyrroline-4-hydroxy-2-carboxylate + Reduced acceptor (R11428, EC 1.5.99.-). Catalysed by D-hydroxyproline dehydrogenase subunit alpha: IAG42_07420.
Step 3: 1-Pyrroline-4-hydroxy-2-carboxylate => 2,5-Dioxopentanoate. 1-Pyrroline-4-hydroxy-2-carboxylate + H2O <=> 2,5-Dioxopentanoate + Ammonia (R02280, EC 3.5.4.22). Catalysed by 1-pyrroline-4-hydroxy-2-carboxylate deaminase: IAG42_07425.
Step 4: 2,5-Dioxopentanoate => 2-Oxoglutarate. 2,5-Dioxopentanoate + NADP+ + H2O <=> 2-Oxoglutarate + NADPH + H+ (R00264, EC 1.2.1.26). Catalysed by 2,5-dioxopentanoate dehydrogenase: IAG42_04730.

Further reactions:
cis-4-Hydroxy-D-proline => 1-Pyrroline-4-hydroxy-2-carboxylate. cis-4-Hydroxy-D-proline + Oxygen <=> 1-Pyrroline-4-hydroxy-2-carboxylate + Hydrogen peroxide (R04221, EC 1.4.3.3). Catalysed by D-amino-acid oxidase: IAG42_05450.
D-Arginine => D-Ornithine. D-Arginine + H2O <=> D-Ornithine + Urea (R02458, EC 3.5.3.10). Catalysed by guanidinobutyrase / D-arginase: speB (IAG42_22785).
D-Ornithine => 5-Amino-2-oxopentanoic acid. D-Ornithine + H2O + Oxygen <=> 5-Amino-2-oxopentanoic acid + Ammonia + Hydrogen peroxide (R02457, EC 1.4.3.3). Catalysed by D-amino-acid oxidase: IAG42_05450.
D-Arginine => 5-Guanidino-2-oxopentanoate. D-Arginine + H2O + Oxygen <=> 5-Guanidino-2-oxopentanoate + Ammonia + Hydrogen peroxide (R02923, EC 1.4.3.3). Catalysed by D-amino-acid oxidase: IAG42_05450.
L-Alanine <=> D-Alanine (R00401, EC 5.1.1.1). Catalysed by alanine racemase: IAG42_14045.
D-Alanine => D-Alanyl-D-alanine. ATP + 2 D-Alanine <=> ADP + Orthophosphate + D-Alanyl-D-alanine (R01150, EC 6.3.2.4). Catalysed by D-alanine-D-alanine ligase: IAG42_09835.
D-Glutamine => D-Glutamate. D-Glutamine + H2O <=> D-Glutamate + Ammonia (R01579, EC 3.5.1.2). Catalysed by glutaminase: glsA (IAG42_32815); phosphoribosylformylglycinamidine synthase subunit PurQ / glutaminase: purQ (IAG42_16970).
D-Glutamate => UDP-N-acetylmuramoyl-L-alanyl-D-glutamate. ATP + UDP-N-acetylmuramoyl-L-alanine + D-Glutamate <=> ADP + Orthophosphate + UDP-N-acetylmuramoyl-L-alanyl-D-glutamate (R02783, EC 6.3.2.9). Catalysed by UDP-N-acetylmuramoylalanine--D-glutamate ligase: IAG42_26205.
N-Acetyl-D-glutamate <=> N-Acetyl-L-glutamate (R13097, EC 5.1.1.25). Catalysed by L-Ala-D/L-Glu epimerase / N-acetyl-D-glutamate racemase: IAG42_34705.
L-Glutamate <=> D-Glutamate (R00260, EC 5.1.1.3). Catalysed by glutamate racemase: IAG42_31970.
L-Proline <=> D-Proline (R01255, EC 5.1.1.4). Catalysed by proline racemase: IAG42_07430.
D-Proline => 1-Pyrroline-2-carboxylate. D-Proline + Oxygen <=> 1-Pyrroline-2-carboxylate + Hydrogen peroxide (R02894, EC 1.4.3.3). Catalysed by D-amino-acid oxidase: IAG42_05450.
LL-2,6-Diaminoheptanedioate <=> meso-2,6-Diaminoheptanedioate (R02735, EC 5.1.1.7). Catalysed by diaminopimelate epimerase: IAG42_08755.
meso-2,6-Diaminoheptanedioate => L-Lysine. meso-2,6-Diaminoheptanedioate <=> L-Lysine + CO2 (R00451, EC 4.1.1.20). Catalysed by diaminopimelate decarboxylase: IAG42_21010, lysA (IAG42_11145).

The pathway described above: D-Amino acid metabolism - Streptomyces xanthii
KEGG pathway sxn00470
Class: Metabolism > Metabolism of other amino acids
